A KEGG organism pathway
Organism: Oculina patagonica
Derived from the reference map by orthology, which does not show that the pathway is active here.
Only part of this genome's gene assignments is listed here.

## Reactions
Urea => CO2. Urea + H2O <=> CO2 + 2 Ammonia (R00131, EC 3.5.1.5). Catalysed by urease: LOC144657578 (144657578).
Urea => HCO3-. Urea + 2 H2O <=> HCO3- + 2 Ammonia (R13420, EC 3.5.1.5). Catalysed by urease: LOC144657578.

This pathway is Atrazine degradation - Oculina patagonica.
KEGG pathway opg00791
Class: Metabolism > Xenobiotics biodegradation and metabolism
